L-valine degradation in Gambusia affinis

Class: Amino-acid degradation. Proteins placed by automatic annotation (unreviewed entries).

Member: 3-hydroxyisobutyrate dehydrogenase (EC 1.1.1.31). Genes: CCH79_00008422 (A0A315UUL1), CCH79_00007621 (A0A315WD32)
  3-hydroxy-2-methylpropanoate + NAD(+) = 2-methyl-3-oxopropanoate + NADH + H(+) [RHEA:17681]
Member: 3-hydroxyisobutyryl-CoA hydrolase (EC 3.1.2.4). Genes: CCH79_00013778 (A0A315VSX2)
  3-hydroxy-2-methylpropanoyl-CoA + H2O = 3-hydroxy-2-methylpropanoate + CoA + H(+) [RHEA:20888]
